# Protein modification > acetylation > NatC N-terminal acetylase complex > auxiliary component NAA35

Organism: Saccharum spontaneum
Source: MapMan bin assignment (PLAZA 5.0)

Genes assigned to this bin (3):
- Sspon.04G0001330-2B
- Sspon.04G0001330-1A
- Sspon.04G0001330-3D

Identifier: 18.2.3.2
Parent bin: Protein modification > acetylation > NatC N-terminal acetylase complex
